# Phytohormone action > signalling peptides > CRP (cysteine-rich-peptide) category > RALF/RALFL-peptide activity

Organism: Oryza sativa ssp. japonica
Source: MapMan bin assignment (PLAZA 5.0)

Phytohormone action > signalling peptides > CRP (cysteine-rich-peptide) category > RALF/RALFL-peptide activity > RALF/RALFL-precursor polypeptide (14):
OsRALF-26, LOC4352443, LOC4326228, LOC4327069, LOC4350457, LOC107278572, OsRALF-25, Os01g0159500, LOC112937380, LOC4326019, LOC4326020, LOC4330272, OsRALF-23, LOC4338064

Phytohormone action > signalling peptides > CRP (cysteine-rich-peptide) category > RALF/RALFL-peptide activity > RALF-peptide receptor (CrRLK1L) (16):
LOC4342396, LOC4338403, LOC107275259, LOC4337023, LOC4340933, LOC4325600, LOC4338290, LOC4327115, LOC4338399, LOC107275938, LOC107276688, LOC4324079, LOC4332446, LOC4338398, LOC4331454, LOC4332743

Phytohormone action > signalling peptides > CRP (cysteine-rich-peptide) category > RALF/RALFL-peptide activity > receptor CrRLK1L chaperone (LLG) (6):
- Os06g0303800
- LOC4330560 (GPI-anchored protein LLG1)
- LOC4346654 (GPI-anchored protein LLG1)
- LOC4329595 (GPI-anchored protein LLG1)
- LOC9268117 (GPI-anchored protein LLG1)
- LOC4336303 (GPI-anchored protein LLG1)

Identifier: 11.10.2.4
Parent bin: Phytohormone action > signalling peptides > CRP (cysteine-rich-peptide) category
Child terms with annotated genes: Phytohormone action > signalling peptides > CRP (cysteine-rich-peptide) category > RALF/RALFL-peptide activity > RALF/RALFL-precursor polypeptide (14); Phytohormone action > signalling peptides > CRP (cysteine-rich-peptide) category > RALF/RALFL-peptide activity > RALF-peptide receptor (CrRLK1L) (16); Phytohormone action > signalling peptides > CRP (cysteine-rich-peptide) category > RALF/RALFL-peptide activity > receptor CrRLK1L chaperone (LLG) (6)
